Selenocysteinyl-tRNA(Sec) biosynthesis in Euzebya pacifica

Class: Aminoacyl-tRNA biosynthesis. Proteins placed by automatic annotation (unreviewed entries).

Sub-pathway: L-seryl-tRNA(Sec) from L-serine and tRNA(Sec)
Step 1 of 1: serine--tRNA ligase (EC 6.1.1.11). Genes: serS (DVS28_a0525, A0A346XSN5)
  tRNA(Ser) + L-serine + ATP = L-seryl-tRNA(Ser) + AMP + diphosphate + H(+) [RHEA:12292]
  tRNA(Sec) + L-serine + ATP = L-seryl-tRNA(Sec) + AMP + diphosphate + H(+) [RHEA:42580]

Sub-pathway: selenocysteinyl-tRNA(Sec) from L-seryl-tRNA(Sec) (bacterial route)
Step 1 of 1: L-seryl-tRNA(Sec) selenium transferase (EC 2.9.1.1). Genes: selA (DVS28_a0672, A0A346XT26)
  L-seryl-tRNA(Sec) + selenophosphate + H(+) = L-selenocysteinyl-tRNA(Sec) + phosphate [RHEA:22728]
